3-deoxy-D-manno-octulosonate biosynthesis in Marinobacter vinifirmus

Class: Carbohydrate biosynthesis. Proteins placed by automatic annotation (unreviewed entries).

Sub-pathway: 3-deoxy-D-manno-octulosonate from D-ribulose 5-phosphate
Step 2 of 3: 3-deoxy-8-phosphooctulonate synthase (EC 2.5.1.55). Genes: kdsA (B9Q17_05070, A0A7Z1DSV6)
  D-arabinose 5-phosphate + phosphoenolpyruvate + H2O = 3-deoxy-alpha-D-manno-2-octulosonate-8-phosphate + phosphate [RHEA:14053]
